L-proline biosynthesis in Ophiocordyceps unilateralis

Class: Amino-acid biosynthesis. Proteins placed by automatic annotation (unreviewed entries).

Sub-pathway: L-glutamate 5-semialdehyde from L-glutamate
Step 2 of 2: glutamate-5-semialdehyde dehydrogenase (EC 1.2.1.41). Genes: XA68_11241 (A0A2A9PGA9)
  L-glutamate 5-semialdehyde + phosphate + NADP(+) = L-glutamyl 5-phosphate + NADPH + H(+) [RHEA:19541]

Sub-pathway: L-proline from L-glutamate 5-semialdehyde
Step 1 of 1: pyrroline-5-carboxylate reductase (EC 1.5.1.2). Genes: XA68_10185 (A0A2A9PIZ0)
  L-proline + NADP(+) = (S)-1-pyrroline-5-carboxylate + NADPH + 2 H(+) [RHEA:14109]
